Organism: Kushneria marisflavi. Proteins placed by automatic annotation (unreviewed entries).

Member: 6-carboxytetrahydropterin synthase (EC 4.1.2.50). Genes: B9H00_00645 (A0A240UL00), B9H00_02260 (A0A240ULZ0)
  7,8-dihydroneopterin 3'-triphosphate + H2O = 6-carboxy-5,6,7,8-tetrahydropterin + triphosphate + acetaldehyde + 2 H(+) [RHEA:27966]
Member: 7-carboxy-7-deazaguanine synthase (EC 4.3.99.3). Genes: queE (B9H00_00640, A0A240UL38)
  6-carboxy-5,6,7,8-tetrahydropterin + H(+) = 7-carboxy-7-carbaguanine + NH4(+) [RHEA:27974]
Member: 7-cyano-7-deazaguanine synthase (EC 6.3.4.20). Genes: queC (B9H00_00635, A0A240UJT3)
  7-carboxy-7-carbaguanine + NH4(+) + 2 ATP = 7-cyano-7-carbaguanine + 2 AMP + 2 diphosphate + 2 H(+) [RHEA:27982]

Pathway: 7-cyano-7-deazaguanine biosynthesis (purine metabolism) in Kushneria marisflavi.
